AGORA2 Clostridium papyrosolvens DSM 2782: Pyruvate metabolism
Organism: Clostridium papyrosolvens DSM 2782
16 reactions and 31 genes.

1. acetaldehyde dehydrogenase (acetylating) (ACALD), EC 1.2.1.10
   Acetaldehyde + Coenzyme A + Nicotinamide adenine dinucleotide <=> Acetyl-CoA + proton + Nicotinamide adenine dinucleotide - reduced  (cytosol)
   Genes: CPAP_RS07040 or CPAP_RS07830
   MetaNetX MNXR353

2. Acetyl-CoA:carbon-dioxide ligase (ADP-forming) (ACCOACL), EC 6.4.1.2
   Acetyl-CoA + Carboxybiotin-carboxyl-carrier protein => Holocarboxylase (biotin covalent bound to Lys residue of apoC) + Malonyl-CoA  (cytosol)
   Genes: CPAP_RS00095 and CPAP_RS00090
   MetaNetX MNXR48676

3. Pyruvate-flavodoxin oxidoreductase (EC 1.2.7.-) (POR4), EC 1.2.7.1
   Acetyl-CoA + Carbon dioxide + Reduced ferredoxin <=> Coenzyme A + Oxidized ferredoxin + proton + Pyruvate  (cytosol)
   Genes: CPAP_RS15345 or CPAP_RS15330 or CPAP_RS15335 or (CPAP_RS09735 or CPAP_RS01215)
   MetaNetX MNXR84837

4. pyruvate formate lyase (PFL), EC 2.3.1.54
   Coenzyme A + Pyruvate => Acetyl-CoA + Formate  (cytosol)
   Genes: (CPAP_RS15965 or CPAP_RS02730 or CPAP_RS08845) or (CPAP_RS08840 or CPAP_RS15960)
   MetaNetX MNXR4175

5. phosphotransacetylase (PTAr), EC 2.3.1.8
   Acetyl-CoA + hydrogenphosphate <=> Acetyl phosphate + Coenzyme A  (cytosol)
   Genes: CPAP_RS09240 or CPAP_RS20820
   MetaNetX MNXR4502

6. acetate kinase (ACKr), EC 2.7.2.1
   Acetate + ATP <=> Acetyl phosphate + ADP  (cytosol)
   Genes: CPAP_RS20825
   MetaNetX MNXR390

7. alcohol dehydrogenase (glycerol) (ALCD19), EC 1.1.1.1
   D-Glyceraldehyde + proton + Nicotinamide adenine dinucleotide - reduced <=> Glycerol + Nicotinamide adenine dinucleotide  (cytosol)
   Genes: CPAP_RS07040 or CPAP_RS19430 or CPAP_RS07830 or CPAP_RS07835 or CPAP_RS09230 or CPAP_RS01855
   MetaNetX MNXR68334

8. alcohol dehydrogenase (butanol) (ALCD4), EC 1.1.1.-
   butanol + Nicotinamide adenine dinucleotide <=> Butanal + proton + Nicotinamide adenine dinucleotide - reduced  (cytosol)
   Genes: unknown gene and CPAP_RS07445
   MetaNetX MNXR15352

9. Dihydroxyacetone phosphotransferase (DHAPT), EC 2.7.1.121
   glycerone + Phosphoenolpyruvate => Dihydroxyacetone phosphate + Pyruvate  (cytosol)
   Genes: CPAP_RS01845
   MetaNetX MNXR1539

10. Methylglyoxal Synthase (MGSA), EC 4.2.3.3
   Dihydroxyacetone phosphate => methylglyoxal + hydrogenphosphate  (cytosol)
   Genes: CPAP_RS08590 or CPAP_RS04325
   Rhea 17940; KEGG R01016; MetaNetX MNXR101551

11. Lactoylglutathione Lyase (LGTHL), EC 4.4.1.5
   Reduced glutathione + methylglyoxal => (R)-S-lactoylglutathionate(1-)  (cytosol)
   Genes: CPAP_RS00745
   Rhea 19072; KEGG R02530; MetaNetX MNXR100355

12. Hydroxyacylglutathione Hydrolase (GLYOX), EC 3.1.2.6
   Water + (R)-S-lactoylglutathionate(1-) => Reduced glutathione + proton + D-lactate  (cytosol)
   Genes: CPAP_RS05245 or CPAP_RS21465
   Rhea 25248; KEGG R01736; MetaNetX MNXR100353

13. L-Lactate dehydrogenase, irreversible (L_LACD)
   2 Ferricytochrome c + L-lactate => 2 Ferrocytochrome C + 2 proton + Pyruvate  (cytosol)
   Genes: CPAP_RS10330 or CPAP_RS16435

14. L-Lactate dehydrogenase (ubiquinone) (L_LACD2), EC 1.1.2.3
   L-lactate + Ubiquinone-8 => Pyruvate + Ubiquinol-8  (cytosol)
   Genes: CPAP_RS16435 or CPAP_RS10330
   MetaNetX MNXR55668

15. L-Lactate dehydrogenase (menaquinone) (L_LACD3), EC 1.1.2.3
   L-lactate + Menaquinone 8 => Menaquinol 8 + Pyruvate  (cytosol)
   Genes: CPAP_RS16435 or CPAP_RS10330
   MetaNetX MNXR69304

16. Malic Enzyme (NADP) (ME2), EC 1.1.1.40
   L-malate + Nicotinamide adenine dinucleotide phosphate => Carbon dioxide + Nicotinamide adenine dinucleotide phosphate - reduced + Pyruvate  (cytosol)
   Genes: CPAP_RS10335
   Rhea 18256; KEGG R00216; MetaNetX MNXR101443